Non-phosphorylated Entner-Doudoroff pathway in Peterkaempfera bronchialis DSM 106435

Genome GCF_003258605.2 (Actinomycetota); 10 of 11 orthologous groups present.

- Gdh, Glucose 1-dehydrogenase (COG1063; EC 1.1.1.47): C7M71_RS02270 (WP_111489276.1, 342 aa), C7M71_RS02535 (WP_111490797.1, 384 aa), C7M71_RS08050 (WP_111491979.1, 345 aa), C7M71_RS23065 (WP_111493699.1, 329 aa), C7M71_RS27165 (WP_111490033.1, 409 aa)
- Gld, Glucose 1-dehydrogenase (COG2303; EC 1.1.5.9): C7M71_RS24570 (WP_111489499.1, 517 aa)
- Gnl, Gluconolactonase (COG3386; EC 3.1.1.17): C7M71_RS03925 (WP_162824124.1, 291 aa), C7M71_RS16445 (WP_111489629.1, 240 aa)
- GntK, Gluconate kinase (COG3265; EC 2.7.1.12): C7M71_RS22570 (WP_111491838.1, 167 aa)
- GntF, Gluconate kinase (COG1070; EC 2.7.1.12): C7M71_RS01010 (WP_111491319.1, 504 aa), C7M71_RS08425 (WP_111489977.1, 477 aa), C7M71_RS20460 (WP_111492932.1, 475 aa)
- Gad, Gluconate dehydratase (COG4948; EC 4.2.1.39): C7M71_RS05095 (WP_111493441.1, 422 aa), C7M71_RS25610 (WP_229758908.1, 386 aa)
- CutA, Glyceraldehyde dehydrogenase large chain (COG1529; EC 1.2.99.8): C7M71_RS05085 (WP_111495249.1, 788 aa), C7M71_RS10285 (WP_111491704.1, 801 aa)
- CutB, Glyceraldehyde dehydrogenase medium chain (COG1319; EC 1.2.99.8): C7M71_RS05075 (WP_111495491.1, 296 aa), C7M71_RS10295 (WP_175607789.1, 297 aa)
- CutC, Glyceraldehyde dehydrogenase small chain (COG2080; EC 1.2.99.8): C7M71_RS05080 (WP_114914197.1, 194 aa)
- GarK, Glycerate 2-kinase (COG1929; EC 2.7.1.165): C7M71_RS04820 (WP_114914663.1, 413 aa)
Not found in this genome: GckA (COG2379)
